Organism: Digitaria exilis
Source: MapMan bin assignment (PLAZA 5.0)

Component (2):
Dexi9A01G0049760, Dexi9B01G0049310

Scaffolding component (2):
DexiUA01G0011990, Dexi9A01G0018210

MapMan bin: DNA damage response > nucleotide excision repair (NER) > XPF-ERCC1 DNA repair endonuclease complex
Identifier: 14.6.4
Parent bin: DNA damage response > nucleotide excision repair (NER)
Child terms with annotated genes: DNA damage response > nucleotide excision repair (NER) > XPF-ERCC1 DNA repair endonuclease complex > endonuclease component XPF (2); DNA damage response > nucleotide excision repair (NER) > XPF-ERCC1 DNA repair endonuclease complex > scaffolding component ERCC1 (2)
